UDP-alpha-D-xylose biosynthesis in Brachyspira hyodysenteriae WA1

Class: Nucleotide-sugar biosynthesis. Proteins placed by automatic annotation (unreviewed entries).

Other members. Genes: BHWA1_01744 (A0A3B6VA63)
